Protein homeostasis > ubiquitin-proteasome system > N-degron pathways > Pro/N-degron pathway > GID ubiquitination complex > component RanBPM/GID1
Carica papaya, MapMan bin assignment (PLAZA 5.0)

Identifier: 19.2.1.3.1.1
Parent bin: Protein homeostasis > ubiquitin-proteasome system > N-degron pathways > Pro/N-degron pathway > GID ubiquitination complex

Genes assigned to this bin (1):
- Cpa.g.c39095
